Organism: Pseudogracilibacillus auburnensis. Proteins placed by automatic annotation (unreviewed entries).

Sub-pathway: UDP from UMP (UMPK route)
Step 1 of 1: UMP kinase (EC 2.7.4.22). Genes: pyrH (DFR56_103143, A0A2V3W681)
  UMP + ATP = UDP + ADP [RHEA:24400]

Sub-pathway: CTP from UDP
Step 2 of 2: CTP synthase (glutamine hydrolyzing) (EC 6.3.4.2). Genes: pyrG (DFR56_10536, A0A2V3VZC3)
  UTP + L-glutamine + ATP + H2O = CTP + L-glutamate + ADP + phosphate + 2 H(+) [RHEA:26426]
  UTP + NH4(+) + ATP = CTP + ADP + phosphate + 2 H(+) [RHEA:16597]
  L-glutamine + H2O = L-glutamate + NH4(+) [RHEA:15889]

Pathway: CTP biosynthesis via de novo pathway (pyrimidine metabolism) in Pseudogracilibacillus auburnensis.
